NAD Metabolism in Carnobacterium mobile DSM 4848 MT37L
Subsystem of EMBL GEMs Carnobacterium mobile DSM 4848 MT37L, a genome-scale metabolic model of Carnobacterium mobile DSM 4848 MT37L. It holds 4 reactions and 4 genes.
The model file names no subsystems; reactions are grouped by the subsystem or pathway that their identifiers have in BiGG, VMH, KEGG or MetaCyc, so a group may be only a fragment of its pathway.

reaction | equation | compartment | EC | gene rule | PMID
NMNHYD: Nicotinamide ribonucleotide phosphohydrolase | H2O + NMN → Phosphate + N Ribosylnicotinamide C11H15N2O5 | cytosol | 3.1.3.5 | WP_035029630.1 or WP_035031540.1 | -
PNP: Purine nucleoside phosphorylase | Phosphate + N Ribosylnicotinamide C11H15N2O5 ⇌ H+ + Nicotinamide + Alpha-D-Ribose 1-phosphate | cytosol | 2.4.2.1 | WP_035028202.1 or WP_035028394.1 | -
NP1: Nucleotide phosphatase | H+ + Nicotinate + Alpha-D-Ribose 1-phosphate → Phosphate + Nicotinate D-ribonucleoside | cytosol | 2.4.2.1 | - | -
NICRNS: Nicotinate D-ribonucleotide synthase (ATP) | ATP + Nicotinate D-ribonucleoside → ADP + H+ + Nicotinate D-ribonucleotide | cytosol | 2.7.1.173 | WP_035029630.1 or WP_035031540.1 | -

Genes: WP_035029630.1, WP_035031540.1, WP_035028202.1, WP_035028394.1